# Cortisol synthesis and secretion - Prionailurus viverrinus (fishing cat)
KEGG pathway pviv04927
Organism: Prionailurus viverrinus (fishing cat) (Eukaryotes > Animals > Mammals > Carnivora)
The steps and any description are KEGG's general ones. This genome's genes are matched to them by orthology.
Class: Organismal Systems > Endocrine system

Interactions and regulation (reference wiring, genes placed by orthology)
* MC2R binds MRAP.
* POMC activates MC2R.
* MC2R activates GNAS/125161530 [GNAS].
* GNAS/125161530 [GNAS] activates ADCY1 group (ADCY1, ADCY2, ADCY3, ADCY4, ADCY5, ADCY6, ADCY7, ADCY8, ADCY9).
* ADCY1 group activates 3',5'-Cyclic AMP.
* 3',5'-Cyclic AMP activates PRKACA/PRKACB.
* PRKACA/PRKACB inhibits KCNK2.
* PRKACA/PRKACB activates NR5A1, NR4A1, SP1, PBX1 and CREB1 group (CREB1, ATF2, ATF4, CREB3L1, CREB3L2, CREB3, CREB3L4, CREB3L3, CREB5, ATF6B).
* NR5A1 induces expression of 125156496 [CYP11B1], 125147397 [CYP17A], STAR and NCEH1.
* KCNK2 indirectly activates CACNA1G/CACNA1H/CACNA1I.
* CREB1 group induces expression of STAR, 125156496 [CYP11B1], 125147397 [CYP17A] and NCEH1.
* PBX1 induces expression of 125156496 [CYP11B1], 125147397 [CYP17A], STAR and NCEH1.
* SP1 induces expression of 125156496 [CYP11B1], 125147397 [CYP17A], STAR and NCEH1.
* NR4A1 induces expression of 125156496 [CYP11B1], 125147397 [CYP17A], STAR and NCEH1.
* AGT activates AGTR1.
* AGTR1 activates GNAQ/GNA11.
* GNAQ/GNA11 activates PLCB4 group (PLCB4, PLCB1, PLCB2, PLCB3).
* GNAQ/GNA11 indirectly inhibits KCNK2.
* PLCB4 group activates D-myo-Inositol 1,4,5-trisphosphate.
* D-myo-Inositol 1,4,5-trisphosphate activates ITPR1/ITPR2/ITPR3.
* NR0B1 inhibits NR5A1.
* Calcium cation inhibits KCNK2.

Genes
* 125171536: 3 beta-hydroxysteroid dehydrogenase/Delta 5-->4-isomerase [K00070; EC 1.1.1.145, 5.3.3.1]
* 125156496: cytochrome P450 11B1, mitochondrial [K00497; EC 1.14.15.4]
* 125168566: cholesterol side-chain cleavage enzyme, mitochondrial isoform X1 [K00498; EC 1.14.15.6]
* 125147397: steroid 17-alpha-hydroxylase/17,20 lyase [K00512; EC 1.14.14.19, 1.14.14.32]
* 125166105: steroid 21-hydroxylase [K00513; EC 1.14.14.16]
* AGTR1 (125175752): type-1 angiotensin II receptor [K04166]
* MC2R (125149571): adrenocorticotropic hormone receptor [K04200]
* PRKACA (125160305): cAMP-dependent protein kinase catalytic subunit alpha isoform X1 [K04345; EC 2.7.11.11]
* PRKACB (125172461): cAMP-dependent protein kinase catalytic subunit beta isoform X1 [K04345; EC 2.7.11.11]
* ATF4 (125169892): cyclic AMP-dependent transcription factor ATF-4 [K04374]
* ATF2 (125172214): cyclic AMP-dependent transcription factor ATF-2 isoform X1 [K04450]
* NR4A1 (125170795): nuclear receptor subfamily 4 group A member 1 [K04465]
* 125161530: neuroendocrine secretory protein 55 [K04632]
* GNAS (125161813): guanine nucleotide-binding protein G(s) subunit alpha isoforms XLas isoform X1 [K04632]
* GNAQ (125150317): guanine nucleotide-binding protein G(q) subunit alpha [K04634]
* GNA11 (125155799): guanine nucleotide-binding protein subunit alpha-11 [K04635]
* SP1 (125169758): transcription factor Sp1 [K04684]
* CACNA1C (125170417): voltage-dependent L-type calcium channel subunit alpha-1C isoform X1 [K04850]
* CACNA1D (125160941): voltage-dependent L-type calcium channel subunit alpha-1D isoform X1 [K04851]
* CACNA1F (125157244): voltage-dependent L-type calcium channel subunit alpha-1F isoform X1 [K04853]
* CACNA1G (125151936): voltage-dependent calcium channel T type alpha-1G [K04854]
* CACNA1H (125154373): voltage-dependent calcium channel T type alpha-1H [K04855]
* CACNA1I (125169711): voltage-dependent calcium channel T type alpha-1I [K04856]
* CACNA1S (125155193): voltage-dependent L-type calcium channel subunit alpha-1S [K04857]
* KCNA4 (125176712): potassium voltage-gated channel Shaker-related subfamily A member 4 [K04877]
* KCNK2 (125155364): potassium channel subfamily K member 2 isoform X1 [K04913]
* KCNK3 (125162676): potassium channel subfamily K member 3 [K04914]
* ITPR1 (125160881): inositol 1,4,5-triphosphate receptor type 1 [K04958]
* ITPR2 (125169550): inositol 1,4,5-triphosphate receptor type 2 [K04959]
* ITPR3 (125165400): inositol 1,4,5-triphosphate receptor type 3 [K04960]
* POMC (125162078): pro-opiomelanocortin [K05228]
* PLCB4 (125162218): 1-phosphatidylinositol 4,5-bisphosphate phosphodiesterase beta-4 isoform X1 [K05858; EC 3.1.4.11]
* PLCB1 (125162435): 1-phosphatidylinositol 4,5-bisphosphate phosphodiesterase beta-1 isoform X1 [K05858; EC 3.1.4.11]
* PLCB2 (125167322): 1-phosphatidylinositol 4,5-bisphosphate phosphodiesterase beta-2 isoform X1 [K05858; EC 3.1.4.11]
* PLCB3 (125177240): 1-phosphatidylinositol 4,5-bisphosphate phosphodiesterase beta-3 isoform X1 [K05858; EC 3.1.4.11]
* CREB1 (125173452): cyclic AMP-responsive element-binding protein 1 isoform X1 [K05870]
* ADCY1 (125160918): adenylate cyclase type 1 [K08041; EC 4.6.1.1]
* ADCY2 (125170902): adenylate cyclase type 2 isoform X1 [K08042; EC 4.6.1.1]
* ADCY3 (125162135): adenylate cyclase type 3 isoform X1 [K08043; EC 4.6.1.1]
* ADCY4 (125167442): adenylate cyclase type 4 isoform X1 [K08044; EC 4.6.1.1]
* ADCY5 (125174584): adenylate cyclase type 5 [K08045; EC 4.6.1.1]
* ADCY6 (125171196): adenylate cyclase type 6 isoform X1 [K08046; EC 4.6.1.1]
* ADCY7 (125153013): adenylate cyclase type 7 isoform X1 [K08047; EC 4.6.1.1]
* ADCY8 (125156381): adenylate cyclase type 8 [K08048; EC 4.6.1.1]
* ADCY9 (125154541): adenylate cyclase type 9 [K08049; EC 4.6.1.1]
* NR5A1 (125150221): steroidogenic factor 1 [K08560]
* NR0B1 (125157451): nuclear receptor subfamily 0 group B member 1 [K08562]
* CREB5 (125161255): cyclic AMP-responsive element-binding protein 5 isoform X1 [K09047]
* CREB3L1 (125146741): cyclic AMP-responsive element-binding protein 3-like protein 1 [K09048]
* CREB3L2 (125148303): cyclic AMP-responsive element-binding protein 3-like protein 2 isoform X1 [K09048]
* CREB3 (125150367): cyclic AMP-responsive element-binding protein 3 [K09048]
* CREB3L4 (125155795): cyclic AMP-responsive element-binding protein 3-like protein 4 [K09048]
* CREB3L3 (125160384): cyclic AMP-responsive element-binding protein 3-like protein 3 isoform X1 [K09048]
* ATF6B (125166104): cyclic AMP-dependent transcription factor ATF-6 beta isoform X1 [K09049]
* PBX1 (125155009): pre-B-cell leukemia transcription factor 1 isoform X1 [K09355]
* AGT (125148153): angiotensinogen [K09821]
* LDLR (125160845): low-density lipoprotein receptor [K12473]
* SCARB1 (125148720): scavenger receptor class B member 1 isoform X1 [K13885]
* NCEH1 (125175187): neutral cholesterol ester hydrolase 1 [K14349; EC 3.1.1.-]
* ORAI1 (125149700): calcium release-activated calcium channel protein 1 [K16056]
* STAR (125164111): steroidogenic acute regulatory protein, mitochondrial [K16931]
* PDE8A (125158966): high affinity cAMP-specific and IBMX-insensitive 3',5'-cyclic phosphodiesterase 8A isoform X1 [K18437; EC 3.1.4.53]
* PDE8B (125165383): high affinity cAMP-specific and IBMX-insensitive 3',5'-cyclic phosphodiesterase 8B isoform X1 [K18437; EC 3.1.4.53]
* MRAP (125174699): melanocortin-2 receptor accessory protein [K22398]
